A KEGG organism pathway
Organism: Brevundimonas vesicularis (Prokaryotes > Bacteria > Alphaproteobacteria > Brevundimonas)
Projected from a reference pathway through KEGG orthologs, so not all of it need apply to this organism.

Genes
- CEP68_11020: aspartate racemase [K01779; EC 5.1.1.13]

This pathway is Nonribosomal peptide structures - Brevundimonas vesicularis.
KEGG pathway bvc01054
Class: Metabolism > Metabolism of terpenoids and polyketides
